Two-component system - Actinomyces massiliensis
KEGG pathway amas02020
Organism: Actinomyces massiliensis (Prokaryotes > Bacteria > Actinomycetota > Actinomyces)
Projected from a reference pathway through KEGG orthologs, so not all of it need apply to this organism.
Class: Environmental Information Processing > Signal transduction

Two-component signal transduction systems enable bacteria to sense, respond, and adapt to changes in their environment or in their intracellular state. Each two-component system consists of a sensor protein-histidine kinase (HK) and a response regulator (RR). In the prototypical two-component pathway, the sensor HK phosphorylates its own conserved His residue in response to a signal(s) in the environment. Subsequently, the phosphoryl group of HK is transferred onto a specific Asp residue on the RR. The activated RR can then effect changes in cellular physiology, often by regulating gene expression. Two-component pathways thus often enable cells to sense and respond to stimuli by inducing changes in transcription.

## Interactions and regulation (reference wiring, genes placed by orthology)
Orthophosphate is linked to QU670_13045 [senX3] (relation type not given).
QU670_13045 [senX3] activates QU670_13040 [regX3] by phosphorylation.
QU670_13040 [regX3] induces expression of QU670_13045 [senX3].
QU670_01545 [desK]/QU670_05110 [desK]/QU670_05135 [desK] activates QU670_01540 [desR]/QU670_05105 [desR]/QU670_05130 [desR] by phosphorylation.
CO is linked to QU670_06760 [devS] (relation type not given).
QU670_06760 [devS] activates QU670_06755 [devR] by phosphorylation.
Nitric oxide is linked to QU670_06760 [devS] (relation type not given).
mtrB activates mtrA by phosphorylation.
mtrA induces expression of dnaA.

## Genes
QU670_13130: response regulator transcription factor [K07658]
QU670_13045: ATP-binding protein [K07768; EC 2.7.13.3]
QU670_13040: response regulator transcription factor [K07776]
QU670_11500: trypsin-like peptidase domain-containing protein [K08372; EC 3.4.21.-]
mtrB (QU670_10975): MtrAB system histidine kinase MtrB [K07654; EC 2.7.13.3]
mtrA (QU670_10980): MtrAB system response regulator MtrA [K07670]
dnaA (QU670_00015): chromosomal replication initiator protein DnaA [K02313]
QU670_01260: HAMP domain-containing sensor histidine kinase [K18351; EC 2.7.13.3]
QU670_05065: ATP-binding cassette domain-containing protein [K20490]
QU670_09780: NAD-dependent malic enzyme [K00027; EC 1.1.1.38]
QU670_10770: nitrate reductase subunit alpha [K00370; EC 1.7.5.1, 1.7.99.-]
narH (QU670_10775): nitrate reductase subunit beta [K00371; EC 1.7.5.1, 1.7.99.-]
narI (QU670_10785): respiratory nitrate reductase subunit gamma [K00374; EC 1.7.5.1, 1.7.99.-]
narJ (QU670_10780): nitrate reductase molybdenum cofactor assembly chaperone [K00373]
QU670_01545: histidine kinase [K07778; EC 2.7.13.3]
QU670_05110: sensor histidine kinase [K07778; EC 2.7.13.3]
QU670_05135: sensor histidine kinase [K07778; EC 2.7.13.3]
QU670_01540: response regulator transcription factor [K07693]
QU670_05105: response regulator transcription factor [K07693]
QU670_05130: response regulator transcription factor [K07693]
QU670_06760: GAF domain-containing protein [K07682; EC 2.7.13.3]
QU670_06755: response regulator transcription factor [K07695]
QU670_03405: hypothetical protein [K02651]
QU670_04600: hypothetical protein [K02651]
cpaB (QU670_03445): Flp pilus assembly protein CpaB [K02279]
QU670_03440: AAA family ATPase [K02282]
QU670_03430: CpaF family protein [K02283; EC 7.4.2.8]
QU670_04585: ATPase, T2SS/T4P/T4SS family [K02283; EC 7.4.2.8]
QU670_13225: TadA family conjugal transfer-associated ATPase [K02283; EC 7.4.2.8]
QU670_03425: type II secretion system F family protein [K12510]
QU670_04590: type II secretion system F family protein [K12510]
QU670_13220: hypothetical protein [K12510]
QU670_03420: type II secretion system F family protein [K12511]
QU670_04595: type II secretion system F family protein [K12511]
glnA (QU670_09195): type I glutamate--ammonia ligase [K01915; EC 6.3.1.2]
QU670_09210: glutamine synthetase family protein [K01915; EC 6.3.1.2]
QU670_13275: Crp/Fnr family transcriptional regulator [K10914]
QU670_06780: cytochrome ubiquinol oxidase subunit I [K00425; EC 7.1.1.7]
cydB (QU670_06775): cytochrome d ubiquinol oxidase subunit II [K00426; EC 7.1.1.7]
QU670_14060: low molecular weight phosphotyrosine protein phosphatase [K25307; EC 3.1.3.48]
wecB (QU670_05790): UDP-N-acetylglucosamine 2-epimerase (non-hydrolyzing) [K01791; EC 5.1.3.14]
wecB (QU670_11185): UDP-N-acetylglucosamine 2-epimerase (non-hydrolyzing) [K01791; EC 5.1.3.14]
